Pyruvate metabolism - Pseudomonas viridinivis
KEGG pathway pvii00620
Organism: Pseudomonas viridinivis (Prokaryotes > Bacteria > other Gammaproteobacteria > Pseudomonas)
Projected from a reference pathway through KEGG orthologs, so not all of it need apply to this organism.
Only part of this genome's gene assignments is listed here.
Class: Metabolism > Carbohydrate metabolism

Pyruvate oxidation, pyruvate => acetyl-CoA (module M00307, complete in this genome)
1) Pyruvate + Thiamin diphosphate => 2-(alpha-Hydroxyethyl)thiamine diphosphate. Pyruvate + Thiamin diphosphate <=> 2-(alpha-Hydroxyethyl)thiamine diphosphate + CO2 (R00014, EC 1.2.4.1). Catalysed by pyruvate dehydrogenase E1 component: aceE (AABC73_02815).
2) 2-(alpha-Hydroxyethyl)thiamine diphosphate + Enzyme N6-(lipoyl)lysine <=> [Dihydrolipoyllysine-residue acetyltransferase] S-acetyldihydrolipoyllysine + Thiamin diphosphate (R03270, EC 1.2.4.1). Catalysed by pyruvate dehydrogenase E1 component: aceE.
3) [Dihydrolipoyllysine-residue acetyltransferase] S-acetyldihydrolipoyllysine <=> Acetyl-CoA + Enzyme N6-(dihydrolipoyl)lysine. Acetyl-CoA + Enzyme N6-(dihydrolipoyl)lysine <=> CoA + [Dihydrolipoyllysine-residue acetyltransferase] S-acetyldihydrolipoyllysine (R02569, EC 2.3.1.12). Catalysed by pyruvate dehydrogenase E2 component (dihydrolipoyllysine-residue acetyltransferase): aceF (AABC73_02810).
Alternative to steps 1-3: Pyruvate => Acetyl-CoA. Pyruvate + CoA + NAD+ <=> Acetyl-CoA + CO2 + NADH + H+ (R00209, EC 1.2.1.104). Catalysed by pyruvate dehydrogenase E1 component: aceE; dihydrolipoyl dehydrogenase: lpdA (AABC73_18865), lpdA (AABC73_28620); pyruvate dehydrogenase E2 component (dihydrolipoyllysine-residue acetyltransferase): aceF.
4) Enzyme N6-(dihydrolipoyl)lysine <=> Enzyme N6-(lipoyl)lysine. Enzyme N6-(dihydrolipoyl)lysine + NAD+ <=> Enzyme N6-(lipoyl)lysine + NADH + H+ (R07618, EC 1.8.1.4). Catalysed by dihydrolipoyl dehydrogenase: lpdA.

Further reactions
Phosphoenolpyruvate => Oxaloacetate. Orthophosphate + Oxaloacetate <=> H2O + Phosphoenolpyruvate + CO2 (R00345, EC 4.1.1.31). Catalysed by phosphoenolpyruvate carboxylase: ppc (AABC73_06660).
Acetyl-CoA <=> Acetyl phosphate. Acetyl-CoA + Orthophosphate <=> CoA + Acetyl phosphate (R00230, EC 2.3.1.8). Catalysed by phosphate acetyltransferase: pta (AABC73_05260).
Phosphoenolpyruvate => Pyruvate. ATP + Pyruvate <=> ADP + Phosphoenolpyruvate (R00200, EC 2.7.1.40). Catalysed by pyruvate kinase: pyk (AABC73_23450).
Acetate <=> Acetyl adenylate. ATP + Acetate <=> Diphosphate + Acetyl adenylate (R00316, EC 6.2.1.1). Catalysed by acetyl-CoA synthetase: acs (AABC73_04640), acs (AABC73_08140).
Acetyl adenylate <=> Acetyl-CoA. Acetyl adenylate + CoA <=> AMP + Acetyl-CoA (R00236, EC 6.2.1.1). Catalysed by acetyl-CoA synthetase: acs.
Acetyl-CoA => Malonyl-CoA. ATP + Acetyl-CoA + HCO3- <=> ADP + Orthophosphate + Malonyl-CoA (R00742, EC 6.4.1.2). Catalysed by acetyl-CoA carboxylase, biotin carboxylase subunit: accC (AABC73_03575); acetyl-CoA carboxylase carboxyl transferase subunit beta: accD (AABC73_20445).
Phosphoenolpyruvate => Pyruvate. Nucleoside triphosphate + Pyruvate <=> NDP + Phosphoenolpyruvate (R02320, EC 2.7.1.40). Catalysed by pyruvate kinase: pyk.
Methylglyoxal => Pyruvate. Methylglyoxal + NAD+ + H2O <=> Pyruvate + NADH + H+ (R00203, EC 1.2.1.22). Catalysed by lactaldehyde dehydrogenase / glycolaldehyde dehydrogenase: aldA (AABC73_12385).
(S)-Lactaldehyde => (S)-Lactate. (S)-Lactaldehyde + NAD+ + H2O <=> (S)-Lactate + NADH + H+ (R01446, EC 1.2.1.22). Catalysed by lactaldehyde dehydrogenase / glycolaldehyde dehydrogenase: aldA.
(R)-S-Lactoylglutathione <=> Methylglyoxal. (R)-S-Lactoylglutathione <=> Glutathione + Methylglyoxal (R02530, EC 4.4.1.5). Catalysed by lactoylglutathione lyase: gloA (AABC73_15515).

Modules complete in this genome
Pyruvate oxidation, pyruvate => acetyl-CoA (M00307)
